Organism: Homo sapiens

Predicted complexes listed under this subunit:
- [this subunit], DOK3, QTRT2 [hu.MAP2]

Subunit: CARS1